Organism: Blastochloris tepida. Proteins placed by automatic annotation (unreviewed entries).

Sub-pathway: 1,4-dihydroxy-2-naphthoate from chorismate
Step 2 of 7: 2-succinyl-5-enolpyruvyl-6-hydroxy-3-cyclohexene-1-carboxylic-acid synthase (EC 2.2.1.9). Genes: menD (BLTE_27370, A0A348G3B9)
  isochorismate + 2-oxoglutarate + H(+) = 5-enolpyruvoyl-6-hydroxy-2-succinyl-cyclohex-3-ene-1-carboxylate + CO2 [RHEA:25593]
Step 6 of 7: 1,4-dihydroxy-2-naphthoyl-CoA synthase (EC 4.1.3.36). Genes: menB (BLTE_27390, A0A348G3C1)
  2-succinylbenzoyl-CoA + H(+) = 1,4-dihydroxy-2-naphthoyl-CoA + H2O [RHEA:26562]

Pathway: 1,4-dihydroxy-2-naphthoate biosynthesis (quinol/quinone metabolism) in Blastochloris tepida.
